Macrococcoides canis Epi0076A
=============================

Carbohydrate-active enzymes of this genome, by CAZy family (locus or protein name [GenBank protein]).
Taxonomy ID: 1855823
Lineage: cellular organisms; Bacteria; Bacillati; Bacillota; Bacilli; Caryophanales; Staphylococcaceae; Macrococcoides
Glycoside Hydrolases (GH) in 15 proteins; GlycosylTransferases (GT) in 23 proteins; Carbohydrate Esterases (CE) in 1 proteins; Carbohydrate-Binding Modules (CBM) in 9 proteins

GH3 (1): GTN30_08410 (NagZ) (fragment) [QIH78696.1]
GH13 (3): GTN30_02440 [QIH77526.1]; GTN30_12460 (TreC) [QIH79435.1]; GTN30_01355 [QIH77315.1]
GH32 (1): GTN30_03075 [QIH77639.1]
GH35 (1): GTN30_00455 [QIH77137.1]
GH73 (2): GTN30_09315 [QIH78875.1]; GTN30_04635 [QIH77949.1]
GHnc (2): GTN30_04350 [QIH77892.1]; GTN30_05495 [QIH78118.1]
GHnc+CBM50+CBM50 (1): GTN30_06490 [QIH78316.1]
GT2 (3): GTN30_04660 [QIH77954.1]; GTN30_05815 [QIH78182.1]; GTN30_04690 [QIH77960.1]
GT4 (7): GTN30_04820 [QIH77986.1]; GTN30_04720 [QIH77966.1]; GTN30_07365 (BshA) [QIH78490.1]; GTN30_04680 [QIH77958.1]; GTN30_11605 (GtfA) [QIH79284.1]; GTN30_04735 [QIH77969.1]; GTN30_04725 [QIH77967.1]
GT5 (1): GTN30_05455 [QIH78111.1]
GT8 (1): GTN30_11600 (GtfB) (fragment) [QIH79283.1]
GT26 (2): GTN30_04295 [QIH77881.1]; GTN30_04650 [QIH77952.1]
GT28 (2): GTN30_07165 [QIH78451.1]; GTN30_04555 [QIH77933.1]
GT35 (1): GTN30_05460 (GlgP) [QIH78112.1]
GT51 (3): GTN30_07325 [QIH78482.1]; GTN30_10140 [QIH79003.1]; GTN30_08990 [QIH78810.1]
GT119 (2): GTN30_05170 [QIH78054.1]; GTN30_11245 [QIH79212.1]
GTnc (1): GTN30_04795 [QIH77981.1]
CE9 (1): GTN30_00480 (NagA) [QIH77142.1]
CBM48+GH13 (2): GTN30_05435 (PulA) [QIH78107.1]; GTN30_05440 (GlgB) [QIH78108.1]
CBM50 (2): GTN30_07505 [QIH78518.1]; GTN30_06540 [QIH78326.1]
CBM50+CBM50 (1): GTN30_03820 [QIH77787.1]
CBM50+CBM50+CBM50 (1): GTN30_11650 [QIH79292.1]
CBM50+CBM50+GHnc (2): GTN30_11290 [QIH79221.1]; GTN30_11285 [QIH79220.1]